XMP biosynthesis via de novo pathway in Mangrovihabitans endophyticus

Class: Purine metabolism. Proteins placed by automatic annotation (unreviewed entries).

Sub-pathway: XMP from IMP
Step 1 of 1: IMP dehydrogenase (EC 1.1.1.205). Genes: guaB (GCM10012284_27750, A0A8J3C0X3)
  IMP + NAD(+) + H2O = XMP + NADH + H(+) [RHEA:11708]
